# Xylene degradation - Devosia algicola
KEGG pathway dag00622
Organism: Devosia algicola (Prokaryotes > Bacteria > Alphaproteobacteria > Devosia)
Projected from a reference pathway through KEGG orthologs, so not all of it need apply to this organism.
Class: Metabolism > Xenobiotics biodegradation and metabolism

[Reactions]
* 4-Methylcatechol => 2-Hydroxy-5-methyl-cis,cis-muconic semialdehyde. 4-Methylcatechol + Oxygen <=> 2-Hydroxy-5-methyl-cis,cis-muconic semialdehyde (R05295, EC 1.13.11.2). Catalysed by catechol 2,3-dioxygenase: PSQ19_16865.
* 2,3-Dihydroxytoluene => 2-Hydroxy-6-keto-2,4-heptadienoate. 2,3-Dihydroxytoluene + Oxygen <=> 2-Hydroxy-6-keto-2,4-heptadienoate (R04089, EC 1.13.11.2). Catalysed by catechol 2,3-dioxygenase: PSQ19_16865.
